A KEGG organism pathway
Organism: Squalius cephalus (European chub)
The steps and any description are KEGG's general ones. This genome's genes are matched to them by orthology.
Only part of this genome's gene assignments is listed here.

## Reactions
  1-(1-Alkenyl)-sn-glycero-3-phosphocholine => sn-Glycero-3-phosphocholine. 1-(1-Alkenyl)-sn-glycero-3-phosphocholine + H2O <=> Aldehyde + sn-Glycero-3-phosphocholine (R02745, EC 3.3.2.2). Catalysed by alkenylglycerophosphocholine hydrolase: tmem86a (307151616), tmem86b (307167131).
  sn-Glycero-3-phosphoethanolamine => 1-(1-Alkenyl)-sn-glycero-3-phosphoethanolamine. 1-(1-Alkenyl)-sn-glycero-3-phosphoethanolamine + H2O <=> Aldehyde + sn-Glycero-3-phosphoethanolamine (R03415, EC 3.3.2.2). Catalysed by alkenylglycerophosphocholine hydrolase: tmem86a, tmem86b.
  1-(1-Alkenyl)-sn-glycero-3-phosphoethanolamine => O-1-Alk-1-enyl-2-acyl-sn-glycero-3-phosphoethanolamine. Acyl-CoA + 1-(1-Alkenyl)-sn-glycero-3-phosphoethanolamine <=> CoA + O-1-Alk-1-enyl-2-acyl-sn-glycero-3-phosphoethanolamine (R04413, EC 2.3.1.121). Catalysed by lysophospholipid acyltransferase: lpcat4 (307155181).
  O-1-Alk-1-enyl-2-acyl-sn-glycero-3-phosphoethanolamine => 1-(1-Alkenyl)-sn-glycero-3-phosphoethanolamine. O-1-Alk-1-enyl-2-acyl-sn-glycero-3-phosphoethanolamine + H2O <=> 1-(1-Alkenyl)-sn-glycero-3-phosphoethanolamine + Carboxylate (R07379, EC 3.1.1.4). Catalysed by secretory phospholipase A2: pla2g12b (307149577), pla2g3 (307152491), pla2g10 (307165319), LOC307173555 (307173555), pla2g12a (307173771); cytosolic phospholipase A2: pla2g4f.1 (307147837), pla2g4f.2 (307148518), pla2g4aa (307161325), pla2g4ab (307168646); calcium-independent phospholipase A2: pla2g6 (307169098).
  1-(1-Alkenyl)-sn-glycero-3-phosphoethanolamine => 1-(1-Alkenyl)-sn-glycerol. 1-(1-Alkenyl)-sn-glycero-3-phosphoethanolamine + H2O <=> 1-(1-Alkenyl)-sn-glycerol + Ethanolamine phosphate (R07380, EC 3.1.4.-). Catalysed by ectonucleotide pyrophosphatase/phosphodiesterase family member 6: enpp6 (307170837).
  1-(1-Alkenyl)-sn-glycero-3-phosphoethanolamine => 1-(1-Alkenyl)-sn-glycero-3-phosphate. 1-(1-Alkenyl)-sn-glycero-3-phosphoethanolamine + H2O <=> 1-(1-Alkenyl)-sn-glycero-3-phosphate + Ethanolamine (R07388, EC 3.1.4.39). Catalysed by ectonucleotide pyrophosphatase/phosphodiesterase family member 2: enpp2l (307163438), enpp2 (307172730); lysophospholipase D: gdpd3b (307147077), gdpd3a (307161575), gdpd1 (307167058).
  O-1-Alk-1-enyl-2-acyl-sn-glycero-3-phosphoethanolamine => 2-Acyl-1-(1-alkenyl)-sn-glycero-3-phosphate. O-1-Alk-1-enyl-2-acyl-sn-glycero-3-phosphoethanolamine + H2O <=> 2-Acyl-1-(1-alkenyl)-sn-glycero-3-phosphate + Ethanolamine (R07385, EC 3.1.4.4). Catalysed by phospholipase D1/2: pld1b (307153176), pld2 (307159185), pld1a (307161324), LOC307164415 (307164415); phospholipase D3/4: pld3 (307160359).
  2-Acetyl-1-alkyl-sn-glycero-3-phosphocholine => 1-Organyl-2-lyso-sn-glycero-3-phosphocholine. 2-Acetyl-1-alkyl-sn-glycero-3-phosphocholine + H2O <=> 1-Organyl-2-lyso-sn-glycero-3-phosphocholine + Acetate (R04452, EC 3.1.1.47). Catalysed by platelet-activating factor acetylhydrolase IB subunit beta/gamma: pafah1b2 (307158618), pafah1b3 (307172804).
  1-Organyl-2-lyso-sn-glycero-3-phosphocholine => 2-Acetyl-1-alkyl-sn-glycero-3-phosphocholine. Acetyl-CoA + 1-Organyl-2-lyso-sn-glycero-3-phosphocholine <=> CoA + 2-Acetyl-1-alkyl-sn-glycero-3-phosphocholine (R03437, EC 2.3.1.67). Catalysed by lysophospholipid acyltransferase: lpcat4.
  1-Radyl-2-acyl-sn-glycero-3-phosphocholine => 1-Organyl-2-lyso-sn-glycero-3-phosphocholine. 1-Radyl-2-acyl-sn-glycero-3-phosphocholine + H2O <=> 1-Organyl-2-lyso-sn-glycero-3-phosphocholine + Carboxylate (R07387, EC 3.1.1.4). Catalysed by secretory phospholipase A2: pla2g12b, pla2g3, pla2g10, LOC307173555, pla2g12a; cytosolic phospholipase A2: pla2g4f.1, pla2g4f.2, pla2g4aa, pla2g4ab; calcium-independent phospholipase A2: pla2g6.
  2-Acyl-1-alkyl-sn-glycero-3-phosphate => 1-Alkyl-2-acylglycerol. 2-Acyl-1-alkyl-sn-glycero-3-phosphate + H2O <=> 1-Alkyl-2-acylglycerol + Orthophosphate (R04162, EC 3.1.3.4). Catalysed by phospholipid phosphatase: ppap2d (307147277), plpp1a (307153010), plpp2a (307161898), plpp3 (307168847), plpp2b (307169265), plpp1b (307174016).
  Galactosyl-1-alkyl-2-acylglycerol => Seminolipid. 3'-Phosphoadenylyl sulfate + Galactosyl-1-alkyl-2-acylglycerol <=> Adenosine 3',5'-bisphosphate + Seminolipid (R10805, EC 2.8.2.11). Catalysed by galactosylceramide sulfotransferase: gal3st1b (307153107), gal3st1a (307158661).

The pathway described above: Ether lipid metabolism - Squalius cephalus (European chub)
KEGG pathway scep00565
Class: Metabolism > Lipid metabolism
